A KEGG organism pathway
Organism: Pistricoccus aurantiacus (Prokaryotes > Bacteria > other Gammaproteobacteria > Pistricoccus)
The steps and any description are KEGG's general ones. This genome's genes are matched to them by orthology.

Reaction sequence 1 (genes listed for only part of it):
(1) L-Glutamate => 4-Aminobutanoate. Reaction R00261. No gene is listed for this step.
(2) 4-Aminobutanoate <=> Succinate semialdehyde. 4-Aminobutanoate + 2-Oxoglutarate <=> Succinate semialdehyde + L-Glutamate (R01648, EC 2.6.1.19). Catalysed by 4-aminobutyrate aminotransferase / (S)-3-amino-2-methylpropionate transaminase / 5-aminovalerate transaminase: gabT (FGL86_02215).
(3) Succinate semialdehyde => Succinate. Succinate semialdehyde + NAD+ + H2O <=> Succinate + NADH + H+ (R00713, EC 1.2.1.16). Catalysed by succinate-semialdehyde dehydrogenase / glutarate-semialdehyde dehydrogenase: FGL86_02155, FGL86_02220, FGL86_03160, FGL86_15415. Alternatively: Succinate semialdehyde + NADP+ + H2O <=> Succinate + NADPH + H+ (R00714, EC 1.2.1.16, 1.2.1.79). Catalysed by succinate-semialdehyde dehydrogenase / glutarate-semialdehyde dehydrogenase: FGL86_02155, FGL86_02220, FGL86_03160, FGL86_15415.

Reaction sequence 2 (genes listed for only part of it):
(1) Acetyl-CoA <=> Acetoacetyl-CoA. 2 Acetyl-CoA <=> CoA + Acetoacetyl-CoA (R00238, EC 2.3.1.9). Catalysed by acetyl-CoA C-acetyltransferase: FGL86_05410, FGL86_10985.
(2) Acetoacetyl-CoA + Acetyl-CoA => (S)-3-Hydroxy-3-methylglutaryl-CoA. Reaction R01978. No gene is listed for this step.
(3) (S)-3-Hydroxy-3-methylglutaryl-CoA => Acetoacetate + Acetyl-CoA. (S)-3-Hydroxy-3-methylglutaryl-CoA <=> Acetyl-CoA + Acetoacetate (R01360, EC 4.1.3.4). Catalysed by hydroxymethylglutaryl-CoA lyase: FGL86_14060.
(4) Acetoacetate <=> (R)-3-Hydroxybutanoate. (R)-3-Hydroxybutanoate + NAD+ <=> Acetoacetate + NADH + H+ (R01361, EC 1.1.1.30). Catalysed by 3-hydroxybutyrate dehydrogenase: FGL86_10765, FGL86_11310.
(5) From the product of step 3: Acetoacetate => Acetone. Reaction R01366. No gene is listed for this step.

Further reactions:
Acetoacetate <=> Acetoacetyl-CoA. Succinyl-CoA + Acetoacetate <=> Succinate + Acetoacetyl-CoA (R00410, EC 2.8.3.5). Catalysed by 3-oxoacid CoA-transferase subunit A: FGL86_13105; 3-oxoacid CoA-transferase subunit B: FGL86_13110.
Propan-2-ol <=> Acetone. Propan-2-ol + NAD+ <=> Acetone + NADH + H+ (R10703, EC 1.1.1.-). Catalysed by alcohol dehydrogenase: FGL86_16725.
Succinate <=> Fumarate. Quinone + Succinate <=> Hydroquinone + Fumarate (R02164, EC 1.3.5.1). Catalysed by succinate dehydrogenase flavoprotein subunit: FGL86_10135; succinate dehydrogenase iron-sulfur subunit: FGL86_03205, FGL86_10140; succinate dehydrogenase cytochrome b subunit: sdhC (FGL86_10125); succinate dehydrogenase membrane anchor subunit: sdhD (FGL86_10130); succinate dehydrogenase flavoprotein subunit: frdA (FGL86_14165); succinate dehydrogenase iron-sulfur subunit: FGL86_14170; succinate dehydrogenase subunit C: FGL86_14175; succinate dehydrogenase subunit D: FGL86_14180.
(R)-Malate <=> Pyruvate. (R)-Malate + NAD+ <=> Pyruvate + CO2 + NADH + H+ (R00215, EC 1.1.1.83). Catalysed by tartrate dehydrogenase/decarboxylase / D-malate dehydrogenase: FGL86_03860.
Pyruvate => (S)-2-Acetolactate. (S)-2-Acetolactate + CO2 <=> 2 Pyruvate (R00226, EC 2.2.1.6). Catalysed by acetolactate synthase I/II/III large subunit: FGL86_07005; acetolactate synthase I/III small subunit: ilvN (FGL86_07010).
(R)-Acetoin <=> (R,R)-Butane-2,3-diol. (R,R)-Butane-2,3-diol + NAD+ <=> (R)-Acetoin + NADH + H+ (R02946, EC 1.1.1.4). Catalysed by meso-butanediol dehydrogenase / (S,S)-butanediol dehydrogenase / diacetyl reductase: FGL86_00305.
Diacetyl => (R)-Acetoin. (R)-Acetoin + NAD+ <=> Diacetyl + NADH + H+ (R02855, EC 1.1.1.303). Catalysed by meso-butanediol dehydrogenase / (S,S)-butanediol dehydrogenase / diacetyl reductase: FGL86_00305.
Diacetyl => (S)-Acetoin. Diacetyl + NADH + H+ <=> (S)-Acetoin + NAD+ (R09078, EC 1.1.1.304). Catalysed by meso-butanediol dehydrogenase / (S,S)-butanediol dehydrogenase / diacetyl reductase: FGL86_00305.
(S)-Acetoin <=> (S,S)-Butane-2,3-diol. (S,S)-Butane-2,3-diol + NAD+ <=> (S)-Acetoin + NADH + H+ (R03707, EC 1.1.1.76). Catalysed by meso-butanediol dehydrogenase / (S,S)-butanediol dehydrogenase / diacetyl reductase: FGL86_00305.
Crotonoyl-CoA => Butanoyl-CoA. Butanoyl-CoA + NAD+ <=> Crotonoyl-CoA + NADH + H+ (R01171, EC 1.3.1.44). Catalysed by enoyl-[acyl-carrier protein] reductase / trans-2-enoyl-CoA reductase (NAD+): FGL86_00865.
Crotonoyl-CoA <=> (S)-3-Hydroxybutanoyl-CoA. (S)-3-Hydroxybutanoyl-CoA <=> Crotonoyl-CoA + H2O (R03026, EC 4.2.1.150, 4.2.1.17). Catalysed by short-chain-enoyl-CoA hydratase: FGL86_09990, FGL86_11335; 3-hydroxyacyl-CoA dehydrogenase / enoyl-CoA hydratase / 3-hydroxybutyryl-CoA epimerase / enoyl-CoA isomerase: fadB (FGL86_15690).
(S)-3-Hydroxybutanoyl-CoA <=> Acetoacetyl-CoA. (S)-3-Hydroxybutanoyl-CoA + NAD+ <=> Acetoacetyl-CoA + NADH + H+ (R01975, EC 1.1.1.35). Catalysed by 3-hydroxyacyl-CoA dehydrogenase / enoyl-CoA hydratase / 3-hydroxybutyryl-CoA epimerase / enoyl-CoA isomerase: fadB.
(S)-3-Hydroxybutanoyl-CoA <=> Acetoacetyl-CoA. (S)-3-Hydroxybutanoyl-CoA + NADP+ <=> Acetoacetyl-CoA + NADPH + H+ (R01976, EC 1.1.1.157). Catalysed by 3-hydroxybutyryl-CoA dehydrogenase: FGL86_09985.
(S)-3-Hydroxybutanoyl-CoA <=> (R)-3-Hydroxybutanoyl-CoA (R03276, EC 5.1.2.3). Catalysed by 3-hydroxyacyl-CoA dehydrogenase / enoyl-CoA hydratase / 3-hydroxybutyryl-CoA epimerase / enoyl-CoA isomerase: fadB.
(R)-3-Hydroxybutanoyl-CoA <=> Acetoacetyl-CoA. (R)-3-Hydroxybutanoyl-CoA + NADP+ <=> Acetoacetyl-CoA + NADPH + H+ (R01977, EC 1.1.1.36). Catalysed by acetoacetyl-CoA reductase: phbB (FGL86_01455).
(R)-3-Hydroxybutanoyl-CoA <=> Poly-beta-hydroxybutyrate. n (R)-3-Hydroxybutanoyl-CoA <=> Poly-beta-hydroxybutyrate + n CoA (R04254, EC 2.3.1.304). Catalysed by poly[(R)-3-hydroxyalkanoate] polymerase subunit PhaC: FGL86_02985, FGL86_03085, phaC (FGL86_15980), phaC (FGL86_15985), FGL86_16980.
Glutaconyl-1-CoA => Crotonoyl-CoA. Glutaconyl-1-CoA <=> Crotonoyl-CoA + CO2 (R03028, EC 1.3.8.6, 7.2.4.5). Catalysed by carboxybiotin decarboxylase: FGL86_01825.
meso-2,3-Butanediol <=> (R)-Acetoin. meso-2,3-Butanediol + NAD+ <=> (R)-Acetoin + NADH + H+ (R10505, EC 1.1.1.-). Catalysed by meso-butanediol dehydrogenase / (S,S)-butanediol dehydrogenase / diacetyl reductase: FGL86_00305.

Compounds on the reference map, across all species:
Pyruvate; Acetyl-CoA; L-Glutamate; 2-Oxoglutarate; Succinate; Succinyl-CoA; Fumarate; Methanol; Butanoyl-CoA; Acetoacetate; Acetone; Succinate semialdehyde; Butanoic acid; Acetoacetyl-CoA; 4-Aminobutanoate; (S)-3-Hydroxy-3-methylglutaryl-CoA; (R)-Malate; Diacetyl; (R)-Acetoin; Crotonoyl-CoA; 4-Hydroxybutanoic acid; (R)-3-Hydroxybutanoate; (S)-3-Hydroxybutanoyl-CoA; Maleic acid; Butanal; (S)-Acetoin; Propan-2-ol; Vinylacetyl-CoA; Glutaconyl-1-CoA; Butanoylphosphate; 2-Hydroxyglutarate; (R,R)-Butane-2,3-diol; (S,S)-Butane-2,3-diol; 2-Hydroxyglutaryl-CoA; (R)-3-Hydroxybutanoyl-CoA; (R)-3-((R)-3-Hydroxybutanoyloxy)butanoate; (S)-2-Acetolactate; 1-Butanol; Poly-beta-hydroxybutyrate; 3-Butynoate; 3-Butyn-1-al; 3-Butyn-1-ol; 4-Hydroxybutyryl-CoA; Methyl acetate; meso-2,3-Butanediol; Propane; Butane

Name of this pathway: Butanoate metabolism - Pistricoccus aurantiacus
KEGG pathway paur00650
Class: Metabolism > Carbohydrate metabolism

Related pathways:
Glycolysis / Gluconeogenesis; Citrate cycle (TCA cycle); Alanine, aspartate and glutamate metabolism; Arginine and proline metabolism; Pyruvate metabolism; Vitamin B6 metabolism
